Organism: Erigeron canadensis
Source: MapMan bin assignment (PLAZA 5.0)

Genes assigned to this bin (1):
- ECA246G1962

MapMan bin: Protein biosynthesis > organelle machinery > mitochondrial ribosome > mitochondrial ribosome-associated proteins > regulatory protein (PNM1)
Identifier: 17.7.1.3.1
Parent bin: Protein biosynthesis > organelle machinery > mitochondrial ribosome > mitochondrial ribosome-associated proteins
